Ribosome 30S subunit in Candidatus Electrothrix communis

Genome GCA_030644725.1 (Thermodesulfobacteriota); 21 of 21 orthologous groups present.

- RpsA, Ribosomal protein S1 (COG0539): QTN59_02390 (WLE97691.1, 389 aa), QTN59_17770 (WLE96517.1, 596 aa)
- RpsB, Ribosomal protein S2 (COG0052): QTN59_11000 (WLE95213.1, 260 aa)
- RpsC, Ribosomal protein S3 (COG0092): QTN59_11175 (WLE95248.1, 215 aa)
- RpsD, Ribosomal protein S4 or related protein (COG0522): QTN59_11075 (WLE95228.1, 209 aa)
- RpsE, Ribosomal protein S5 (COG0098): QTN59_11120 (WLE95237.1, 170 aa)
- RpsF, Ribosomal protein S6 (COG0360): QTN59_20140 (WLE96971.1, 184 aa)
- RpsG, Ribosomal protein S7 (COG0049): QTN59_11225 (WLE95257.1, 157 aa)
- RpsH, Ribosomal protein S8 (COG0096): QTN59_11135 (WLE95240.1, 132 aa)
- RpsI, Ribosomal protein S9 (COG0103): QTN59_19920 (WLE96929.1, 130 aa)
- RpsJ, Ribosomal protein S10 (COG0051): QTN59_11210 (WLE99295.1, 103 aa)
- RpsK, Ribosomal protein S11 (COG0100): QTN59_11080 (WLE95229.1, 132 aa)
- RpsL, Ribosomal protein S12 (COG0048): QTN59_11230 (WLE95258.1, 123 aa)
- RpsM, Ribosomal protein S13 (COG0099): QTN59_11085 (WLE95230.1, 122 aa)
- RpsN, Ribosomal protein S14 (COG0199): QTN59_11140 (WLE95241.1, 61 aa)
- RpsO, Ribosomal protein S15P/S13E (COG0184): QTN59_02210 (WLE97655.1, 89 aa)
- RpsP, Ribosomal protein S16 (COG0228): QTN59_21345 (WLE97204.1, 85 aa)
- RpsQ, Ribosomal protein S17 (COG0186): QTN59_11160 (WLE95245.1, 86 aa)
- RpsR, Ribosomal protein S18 (COG0238): QTN59_20145 (WLE96972.1, 79 aa)
- RpsS, Ribosomal protein S19 (COG0185): QTN59_11185 (WLE95250.1, 92 aa)
- RpsT, Ribosomal protein S20 (COG0268): QTN59_00415 (WLE97303.1, 90 aa)
- RpsU, Ribosomal protein S21 (COG0828): QTN59_21270 (WLE97191.1, 64 aa)
